One subsystem of Gut microbiome atlas model msp_1116, a genome-scale metabolic model of unclassified Sutterella (metagenomic species pangenome msp_1116): 11 reactions.
The model file names no subsystems; reactions are grouped by the subsystem or pathway that their identifiers have in BiGG, VMH, KEGG or MetaCyc, so a group may be only a fragment of its pathway.

1. ATP:4-amino-5-hydroxymethyl-2-methylpyrimidine 5-phosphotransferase, EC 2.7.1.49
   ATP + Toxopyrimidine -> ADP + 4-Amino-5-phosphomethyl-2-methylpyrimidine  (cytosol)

2. ATP:4-amino-2-methyl-5-phosphomethylpyrimidine phosphotransferase, EC 2.7.4.7
   ATP + 4-Amino-5-phosphomethyl-2-methylpyrimidine <-> ADP + 4-Amino-2-methyl-5-diphosphomethylpyrimidine  (cytosol)

3. 2-Methyl-4-amino-5-hydroxymethylpyrimidine-diphosphate:4-methyl-5-, EC 2.5.1.3
   H+ + 4-Methyl-5--2-phosphoethyl-thiazole + 4-Amino-2-methyl-5-diphosphomethylpyrimidine <-> PPi + Thiamine phosphate  (cytosol)

4. ATP:thiamin-phosphate phosphotransferase, EC 2.7.4.16
   ATP + Thiamine phosphate <-> ADP + TPP  (cytosol)

5. Thiamin diphosphate phosphohydrolase, EC 3.6.1.15
   H2O + TPP -> Phosphate + H+ + Thiamine phosphate  (cytosol)

6. thiamin phosphatase, extracellular, EC 3.1.3.-, 3.1.3.2
   H2O + Thiamine phosphate -> Phosphate + H+ + Thiamin  (cytosol)

7. ATP:thiamin pyrophosphotransferase, EC 2.7.6.2
   ATP + Thiamin -> AMP + TPP  (cytosol)

8. ATP:thiamin pyrophosphotransferase, EC 2.7.4.15, 2.7.6.2
   ATP + TPP <-> ADP + Thiamin triphosphate  (cytosol)

9. ATP:4-methyl-5-(2-hydroxyethyl)-thiazole 2-phosphotransferase, EC 2.7.1.50
   ATP + 4-Methyl-5--2-hydroxyethyl-thiazole -> ADP + 4-Methyl-5--2-phosphoethyl-thiazole  (cytosol)

10. 1-Deoxy-D-xylulose-5-phosphate pyruvate-lyase (carboxylating), EC 2.2.1.7
   Pyruvate + H+ + Glyceraldehyde3-phosphate -> CO2 + 1-deoxy-D-xylulose5-phosphate  (cytosol)

11. L-cysteine:[ThiI] sulfurtransferase, EC 2.8.1.7
   L-Cysteine + C15811 <-> L-Alanine + C15812  (cytosol)

Subsystem: Thiamine metabolism